Neurotrophin signaling pathway - Carlito syrichta (Philippine tarsier)
KEGG pathway csyr04722
Organism: Carlito syrichta (Philippine tarsier) (Eukaryotes > Animals > Mammals > Primates)
Derived from the reference map by orthology, which does not show that the pathway is active here.
Class: Organismal Systems > Nervous system

Interactions and regulation (reference wiring, genes placed by orthology)
* NGF activates NTRK1 and NGFR by binding.
* NTRK1 activates KIDINS220, SH2B2, SH2B1/SH2B3, SHC1/SHC3/SHC4 and IRS1 by phosphorylation.
* NTRK1 activates FRS2 and PLCG1/PLCG2.
* NTRK1 binds GRB2 and ABL1.
* FRS2 binds CRKL/CRK.
* CRKL/CRK binds 103256191 [RAPGEF1].
* 103256191 [RAPGEF1] activates RAP1A group (RAP1A, 103250369 [RAP1B], 103253054 [RAP1B], 103253055 [RAP1B], 103268438 [RAP1B]).
* RAP1A group activates BRAF.
* BRAF activates MAP2K1/103251709 [MAP2K2].
* MAP2K1/103251709 [MAP2K2] activates MAPK1/MAPK3 by phosphorylation.
* MAPK1/MAPK3 activates RPS6KA2 group (RPS6KA2, RPS6KA3, RPS6KA6, RPS6KA1) and RPS6KA5 by phosphorylation.
* MAPK1/MAPK3 inhibits HRAS/KRAS/NRAS by phosphorylation.
* HRAS/KRAS/NRAS activates RAF1/BRAF and PIK3R1 group (PIK3R1, PIK3R3, PIK3CD, PIK3CA, PIK3CB).
* HRAS/KRAS/NRAS indirectly activates MAP3K3.
* HRAS/KRAS/NRAS indirectly activates MAPK11 group (MAPK11, MAPK12, MAPK14, MAPK13) by phosphorylation.
* MAP3K3 activates MAP2K5 by phosphorylation.
* MAP2K5 activates MAPK7 by phosphorylation.
* MAPK7 activates RPS6KA2 group by phosphorylation.
* RPS6KA2 group activates ATF4 by phosphorylation.
* RPS6KA2 group inhibits HRAS/KRAS/NRAS by phosphorylation.
* ATF4 induces expression of BCL2.
* RAF1/BRAF activates MAP2K1/103251709 [MAP2K2] by phosphorylation.
* MAPK11 group activates MAPKAPK2 by phosphorylation.
* MAPKAPK2 activates ATF4.
* PIK3R1 group activates AKT1/AKT2/103254239 [AKT] and PDPK1 via Phosphatidylinositol-3,4,5-trisphosphate.
* PDPK1 activates AKT1/AKT2/103254239 [AKT].
* AKT1/AKT2/103254239 [AKT] indirectly phosphorylates NFKBIB/NFKBIA/NFKBIE.
* AKT1/AKT2/103254239 [AKT] inhibits FOXO3 and GSK3B by phosphorylation.
* FOXO3 induces expression of FASLG.
* NFKBIB/NFKBIA/NFKBIE dissociates from NFKB1/RELA.
* RPS6KA5 activates ATF4 by phosphorylation.
* KIDINS220 binds CRKL/CRK.
* SH2B1/SH2B3 binds GRB2.
* GRB2 binds SOS1/SOS2 and PTPN11.
* PTPN11 binds PIK3R1 group.
* SOS1/SOS2 activates HRAS/KRAS/NRAS.
* SH2B2 binds GRB2.
* IRS1 activates PIK3R1 group.
* SHC1/SHC3/SHC4 binds GAB1 and GRB2.
* GAB1 binds PIK3R1 group.
* PLCG1/PLCG2 activates PRKCD via Diacylglycerol.
* PLCG1/PLCG2 activates CALML4 group (CALML4, CALML6, 103250483 [CALM], 103252808 [CALM], 103255950 [CALM], 103257967 [CALM], 103261438 [CALM], 103268605 [CALM]) via Calcium cation.
* CALML4 group activates CAMK2B group (CAMK2B, CAMK2A, CAMK2G, CAMK2D, CAMK4, 103253937 [CAMK4]).
* CAMK2B group indirectly activates ATF4.
* PRKCD activates MAP2K1/103251709 [MAP2K2].
* NGFR binds ARHGDIA/ARHGDIG/ARHGDIB, PRDM4, MAGED1, TRAF6, ZNF274, RIPK2, IRAK1 group (IRAK1, IRAK2, IRAK3, IRAK4) and SORT1.
* NGFR inhibits RHOA/103253660 [RHOA].
* NGFR activates CDC42, RAC1/103264336 [RAC1] and BEX3.
* NGFR inhibits PIK3R1 group via N-Acylsphingosine.
* ARHGDIA/ARHGDIG/ARHGDIB activates RHOA/103253660 [RHOA].
* TRAF6 ubiquitinates ZNF274.
* TRAF6 activates MAPK9/MAPK10/MAPK8.
* MAPK9/MAPK10/MAPK8 activates JUN and TP53.
* TP53 activates BAX.
* BEX3 binds YWHAE.
* RAC1/103264336 [RAC1] activates MAP3K1 and MAP3K5.
* MAP3K5 activates MAP2K7.
* MAP2K7 activates MAPK9/MAPK10/MAPK8.
* MAP3K1 activates MAP2K7.
* CDC42 activates MAP3K1 and MAP3K5.
* BDNF activates NTRK2 and NGFR by binding.
* NTRK2 activates SH2B2, SH2B1/SH2B3, SHC1/SHC3/SHC4 and IRS1 by phosphorylation.
* NTRK2 binds GRB2 and ABL1.
* NTRK2 activates PLCG1/PLCG2.
* NTF4 activates NTRK2 and NGFR by binding.
* NTF3 activates NTRK1, NTRK2, NTRK3 and NGFR by binding.
* NTRK3 activates SH2B2, SH2B1/SH2B3, SHC1/SHC3/SHC4 and IRS1 by phosphorylation.
* NTRK3 binds GRB2 and ABL1.
* NTRK3 activates PLCG1/PLCG2.
* TP73 inhibits TP53.
* The complex of IRAK1 group + TRAF6 indirectly activates IKBKB.
* IKBKB phosphorylates NFKBIB/NFKBIA/NFKBIE.

Genes
* PIK3CD (103251553): phosphatidylinositol 4,5-bisphosphate 3-kinase catalytic subunit delta isoform isoform X1 [K00922; EC 2.7.1.153]
* PIK3CA (103266233): phosphatidylinositol 4,5-bisphosphate 3-kinase catalytic subunit alpha isoform [K00922; EC 2.7.1.153]
* PIK3CB (103276054): phosphatidylinositol 4,5-bisphosphate 3-kinase catalytic subunit beta isoform isoform X2 [K00922; EC 2.7.1.153]
* PLCG1 (103262907): 1-phosphatidylinositol 4,5-bisphosphate phosphodiesterase gamma-1 isoform X1 [K01116; EC 3.1.4.11]
* BAX (103256231): apoptosis regulator BAX isoform X1 [K02159]
* BCL2 (103274703): apoptosis regulator Bcl-2 [K02161]
* 103250483: calmodulin-like isoform X3 [K02183]
* 103252808: calmodulin isoform X1 [K02183]
* 103255950: calmodulin-like [K02183]
* 103257967: calmodulin-like [K02183]
* 103261438: calmodulin-like [K02183]
* CALML4 (103264241): LOW QUALITY PROTEIN: calmodulin-like protein 4 [K02183]
* 103268605: calmodulin isoform X3 [K02183]
* CALML6 (103274844): calmodulin-like protein 6 [K02183]
* NFKB1 (103274648): nuclear factor NF-kappa-B p105 subunit isoform X1 [K02580]
* NFKBIB (103276940): NF-kappa-B inhibitor beta isoform X2 [K02581]
* NGF (103259230): beta-nerve growth factor [K02582]
* NGFR (103266350): tumor necrosis factor receptor superfamily member 16 [K02583]
* PIK3R1 (103262537): phosphatidylinositol 3-kinase regulatory subunit alpha isoform X2 [K02649]
* PIK3R3 (103272136): phosphatidylinositol 3-kinase regulatory subunit gamma isoform X2 [K02649]
* HRAS (103250130): GTPase HRas isoform X1 [K02833]
* GSK3B (103258382): glycogen synthase kinase-3 beta [K03083; EC 2.7.11.26]
* SOS1 (103270607): son of sevenless homolog 1 isoform X1 [K03099]
* SOS2 (103276422): son of sevenless homolog 2 isoform X2 [K03099]
* TRAF6 (103263671): TNF receptor-associated factor 6 [K03175; EC 2.3.2.27]
* NTRK1 (103251204): high affinity nerve growth factor receptor [K03176; EC 2.7.10.1]
* RAP1A (103271454): Ras-related protein Rap-1A [K04353]
* BDNF (103252117): brain-derived neurotrophic factor [K04355]
* NTF3 (103271054): neurotrophin 3 [K04356]
* NTRK2 (103256424): BDNF/NT-3 growth factors receptor isoform X1 [K04360; EC 2.7.10.1]
* GRB2 (103275922): growth factor receptor-bound protein 2 isoform X1 [K04364]
* BRAF (103271179): serine/threonine-protein kinase B-raf [K04365; EC 2.7.11.1]
* RAF1 (103263745): RAF proto-oncogene serine/threonine-protein kinase isoform X3 [K04366; EC 2.7.11.1]
* MAP2K1 (103277453): dual specificity mitogen-activated protein kinase kinase 1 [K04368; EC 2.7.12.2]
* 103251709: dual specificity mitogen-activated protein kinase kinase 2 [K04369; EC 2.7.12.2]
* MAPK1 (103265435): mitogen-activated protein kinase 1 isoform X1 [K04371; EC 2.7.11.24]
* MAPK3 (103274188): mitogen-activated protein kinase 3 [K04371; EC 2.7.11.24]
* RPS6KA2 (103260173): ribosomal protein S6 kinase alpha-2 [K04373; EC 2.7.11.1]
* RPS6KA3 (103265703): ribosomal protein S6 kinase alpha-3 isoform X1 [K04373; EC 2.7.11.1]
* RPS6KA6 (103275091): ribosomal protein S6 kinase alpha-6 isoform X1 [K04373; EC 2.7.11.1]
* RPS6KA1 (103275641): ribosomal protein S6 kinase alpha-1 isoform X2 [K04373; EC 2.7.11.1]
* ATF4 (103267309): cyclic AMP-dependent transcription factor ATF-4 isoform X2 [K04374]
* FASLG (103273211): tumor necrosis factor ligand superfamily member 6 isoform X1 [K04389]
* 103264336: ras-related C3 botulinum toxin substrate 1 [K04392]
* RAC1 (103273938): ras-related C3 botulinum toxin substrate 1 [K04392]
* CDC42 (103265024): cell division control protein 42 homolog [K04393]
* MAP3K1 (103277203): mitogen-activated protein kinase kinase kinase 1 [K04416; EC 2.7.11.25]
* MAP3K3 (103252889): mitogen-activated protein kinase kinase kinase 3 [K04421; EC 2.7.11.25]
* MAP3K5 (103256327): mitogen-activated protein kinase kinase kinase 5 [K04426; EC 2.7.11.25]
* MAP2K7 (103251143): dual specificity mitogen-activated protein kinase kinase 7 [K04431; EC 2.7.12.2]
* CRKL (103271341): crk-like protein [K04438]
* CRK (103275951): adapter molecule crk isoform X1 [K04438]
* MAPK9 (103252280): mitogen-activated protein kinase 9 isoform X1 [K04440; EC 2.7.11.24]
* MAPK10 (103255312): mitogen-activated protein kinase 10 isoform X1 [K04440; EC 2.7.11.24]
* MAPK8 (103272968): mitogen-activated protein kinase 8 isoform X5 [K04440; EC 2.7.11.24]
* MAPK11 (103249454): mitogen-activated protein kinase 11 [K04441; EC 2.7.11.24]
* MAPK12 (103249455): mitogen-activated protein kinase 12 [K04441; EC 2.7.11.24]
* MAPK14 (103263391): mitogen-activated protein kinase 14 [K04441; EC 2.7.11.24]
* MAPK13 (103263392): mitogen-activated protein kinase 13 [K04441; EC 2.7.11.24]
* MAPKAPK2 (103258003): MAP kinase-activated protein kinase 2 [K04443; EC 2.7.11.1]
* RPS6KA5 (103266841): ribosomal protein S6 kinase alpha-5 [K04445; EC 2.7.11.1]
* JUN (103274529): transcription factor AP-1 [K04448]
* TP53 (103264637): cellular tumor antigen p53 [K04451]
* 103254239: RAC-gamma serine/threonine-protein kinase [K04456; EC 2.7.11.1]
* AKT1 (103257728): LOW QUALITY PROTEIN: RAC-alpha serine/threonine-protein kinase [K04456; EC 2.7.11.1]
* AKT2 (103263958): RAC-beta serine/threonine-protein kinase [K04456; EC 2.7.11.1]
* MAP2K5 (103267084): dual specificity mitogen-activated protein kinase kinase 5 isoform X1 [K04463; EC 2.7.12.2]
* MAPK7 (103273099): mitogen-activated protein kinase 7 [K04464; EC 2.7.11.24]
* PSEN1 (103272106): presenilin-1 [K04505; EC 3.4.23.-]
* RHOA (103250976): transforming protein RhoA isoform X1 [K04513]
* 103253660: transforming protein RhoA-like [K04513]
* CAMK2B (103259587): calcium/calmodulin-dependent protein kinase type II subunit beta [K04515; EC 2.7.11.17]
* CAMK2A (103263365): calcium/calmodulin-dependent protein kinase type II subunit alpha isoform X2 [K04515; EC 2.7.11.17]
* CAMK2G (103271500): calcium/calmodulin-dependent protein kinase type II subunit gamma [K04515; EC 2.7.11.17]
* CAMK2D (103274919): calcium/calmodulin-dependent protein kinase type II subunit delta isoform X1 [K04515; EC 2.7.11.17]
* PSEN2 (103271842): presenilin 2 [K04522; EC 3.4.23.-]
* IRAK1 (103274081): interleukin-1 receptor-associated kinase 1 [K04730; EC 2.7.11.1]
* IRAK2 (103262037): interleukin-1 receptor-associated kinase-like 2 [K04731; EC 2.7.11.1]
* IRAK3 (103273087): interleukin-1 receptor-associated kinase 3 [K04732; EC 2.7.11.1]
* IRAK4 (103276369): interleukin-1 receptor-associated kinase 4 [K04733; EC 2.7.11.1]
* NFKBIA (103273993): NF-kappa-B inhibitor alpha [K04734]
* RELA (103252103): transcription factor p65 [K04735]
* NTRK3 (103254803): NT-3 growth factor receptor isoform X3 [K05101; EC 2.7.10.1]
* PLCG2 (103267377): 1-phosphatidylinositol 4,5-bisphosphate phosphodiesterase gamma-2 [K05859; EC 3.1.4.11]
* 103253937: calcium/calmodulin-dependent protein kinase type IV [K05869; EC 2.7.11.17]
* CAMK4 (103264715): calcium/calmodulin-dependent protein kinase type IV [K05869; EC 2.7.11.17]
* NFKBIE (103271240): NF-kappa-B inhibitor epsilon [K05872]
* PRKCD (103268097): protein kinase C delta type isoform X1 [K06068; EC 2.7.11.13]
* PDPK1 (103265584): 3-phosphoinositide-dependent protein kinase 1 [K06276; EC 2.7.11.1]
* 103256191: Rap guanine nucleotide exchange factor 1 [K06277]
* SHC1 (103249998): SHC-transforming protein 1 isoform X1 [K06279]
* ABL1 (103258968): tyrosine-protein kinase ABL1 [K06619; EC 2.7.10.2]
* YWHAE (103263133): 14-3-3 protein epsilon isoform X2 [K06630]
* SH2B2 (103259073): SH2B adapter protein 2 [K07193]
* IKBKB (103256847): inhibitor of nuclear factor kappa-B kinase subunit beta isoform X1 [K07209; EC 2.7.11.10]
* PTPN11 (103276181): tyrosine-protein phosphatase non-receptor type 11 [K07293; EC 3.1.3.48]
* KRAS (103263630): GTPase KRas isoform X2 [K07827]
* NRAS (103259236): GTPase NRas [K07828]
* 103250369: ras-related protein Rap-1b isoform X1 [K07836]
* 103253054: ras-related protein Rap-1b isoform X1 [K07836]
* 103253055: ras-related protein Rap-1b isoform X1 [K07836]
* 103268438: ras-related protein Rap-1b-like protein [K07836]
* RIPK2 (103262889): receptor-interacting serine/threonine-protein kinase 2 isoform X1 [K08846; EC 2.7.11.1]
* FOXO3 (103265323): forkhead box protein O3 [K09408]
* GAB1 (103258336): GRB2-associated-binding protein 1 [K09593]
* TP73 (103271276): tumor protein p73 isoform X2 [K10148]
* SORT1 (103272281): sortilin [K12388]
* NTF4 (103256234): neurotrophin 4 [K12457]
* ZNF274 (103272039): neurotrophin receptor-interacting factor homolog [K12458]
* SH2B1 (103252091): SH2B adaptor protein 1/3 [K12459]
* SH2B3 (103264686): SH2B adaptor protein 1/3 [K12459]
* KIDINS220 (103271727): ankyrin repeat-rich membrane spanning protein [K12460]
* FRS2 (103269046): fibroblast growth factor receptor substrate 2 [K12461]
* ARHGDIA (103262776): rho GDP-dissociation inhibitor 1 isoform X3 [K12462]
* ARHGDIG (103270374): rho GDP-dissociation inhibitor 3 [K12462]
* ARHGDIB (103273762): rho GDP-dissociation inhibitor 2 [K12462]
* PRDM4 (103257741): PR domain zinc finger protein 4 [K12463; EC 2.1.1.-]
* MAGED1 (103254303): melanoma-associated antigen D1 [K12464]
* BEX3 (103266060): protein BEX3 [K12465]
* IRS1 (103259285): insulin receptor substrate 1 [K16172]
* SHC3 (103257751): SHC-transforming protein 3 [K17448]
* SHC4 (103272388): SHC-transforming protein 4 [K17449]
